Clusters of the STRING functional association network
Organism: Nelumbo nucifera

Mixed, incl. mRNA 3-UTR binding, and Positive regulation of mRNA processing: LOC104585582, LOC104588423, LOC104588667, LOC104587516, LOC104588050, LOC104593094, LOC104593742, LOC104592324, LOC104594284, LOC104596011, LOC104597015, LOC104595286, LOC104599300, LOC104602604, LOC104601200, LOC104602767, LOC104599298, LOC104599304, LOC104603822, LOC104606862, LOC104607661, LOC104604675, LOC104606012, LOC104608768, LOC104612647, LOC104612367
Mixed, incl. mRNA 3-UTR binding, and Positive regulation of mRNA processing: LOC104588667, LOC104587516, LOC104588050, LOC104593094, LOC104592324, LOC104594284, LOC104596011, LOC104597015, LOC104595286, LOC104599300, LOC104601200, LOC104602767, LOC104599298, LOC104599304, LOC104607661, LOC104604675, LOC104606012, LOC104608768, LOC104612647, LOC104612367
Mixed, incl. mRNA 3-UTR binding, and Positive regulation of mRNA processing: LOC104588667, LOC104593094, LOC104595286, LOC104601200, LOC104602767, LOC104599298, LOC104599304, LOC104607661, LOC104604675, LOC104606012, LOC104608768, LOC104612647, LOC104612367
Mixed, incl. Regulation of cell fate determination, and mRNA 3-UTR binding: LOC104588667, LOC104595286, LOC104599298, LOC104599304, LOC104607661, LOC104608768
Mixed, incl. miRNA binding, and mRNA 3-UTR binding: LOC104587516, LOC104588050, LOC104592324, LOC104594284, LOC104596011, LOC104597015, LOC104599300
Positive regulation of mRNA processing, and poly(A) binding: LOC104587359, LOC104592315, LOC104599234, LOC104604541, LOC104612821
Mitochondrial mRNA modification, and K Homology domain, type 1: LOC104585735, LOC104586280, LOC104588765, LOC104604956, LOC104610791
Mixed, incl. SNRNP25, ubiquitin-like domain, and Positive regulation of mRNA processing: LOC104587370, LOC104590231, LOC104586260, LOC104586122, LOC104592485, LOC104593452, LOC104599704, LOC104611238, LOC104612809, LOC104610926
Positive regulation of mRNA processing, and U1-C, C2H2-type zinc finger: LOC104587370, LOC104599704, LOC104611238, LOC104612809, LOC104610926
Processing of Intronless Pre-mRNAs, and DWNN domain: LOC104587426, LOC104586647, LOC104586732, LOC104587695, LOC104585866, LOC104590393, LOC104592923, LOC104594895, LOC104591907, LOC104595581, LOC104596063, LOC104593120, LOC104596546, LOC104599318, LOC104599549, LOC104599551, LOC104596119, LOC104596789, LOC104600591, LOC104597540, LOC104597906, LOC104600239, LOC104604712, LOC104604476, LOC104604863, LOC104607043, LOC104603516, LOC104606376, LOC104605053, LOC104608660, LOC104609820, LOC104608735, LOC104610695, LOC104610910, LOC104611289, LOC104611855, LOC104611647, LOC104611874, LOC104609288, LOC104613378, LOC104610329, LOC104610875, LOC109113953, LOC104592040, LOC104612494
Processing of Intronless Pre-mRNAs, and COMPASS component Swd2/WDR82: LOC104587426, LOC104586647, LOC104586732, LOC104587695, LOC104585866, LOC104590393, LOC104592923, LOC104594895, LOC104595581, LOC104596063, LOC104593120, LOC104599549, LOC104599551, LOC104596119, LOC104596789, LOC104597540, LOC104597906, LOC104600239, LOC104604863, LOC104607043, LOC104605053, LOC104608735, LOC104610695, LOC104610910, LOC104611289, LOC104611855, LOC104611647, LOC104611874, LOC104613378, LOC104610329, LOC104610875, LOC109113953, LOC104612494
Processing of Intronless Pre-mRNAs: LOC104587426, LOC104586647, LOC104586732, LOC104587695, LOC104590393, LOC104592923, LOC104594895, LOC104595581, LOC104596119, LOC104596789, LOC104597906, LOC104604863, LOC104607043, LOC104605053, LOC104608735, LOC104610695, LOC104611874, LOC104613378, LOC104610875, LOC109113953, LOC104612494
Processing of Intronless Pre-mRNAs: LOC104587426, LOC104586647, LOC104586732, LOC104587695, LOC104592923, LOC104594895, LOC104595581, LOC104596789, LOC104597906, LOC104604863, LOC104605053, LOC104613378, LOC104610875, LOC109113953, LOC104612494
Processing of Intronless Pre-mRNAs: LOC104587426, LOC104586647, LOC104592923, LOC104594895, LOC104595581, LOC104597906, LOC104605053, LOC104613378, LOC104610875, LOC104612494
Antisense RNA metabolic process, and Symplekin C-terminal: LOC104587426, LOC104586647, LOC104595581, LOC104597906, LOC104613378
Mixed, incl. mRNA cleavage and polyadenylation specificity factor complex, and COMPASS component Swd2/WDR82: LOC104585866, LOC104596063, LOC104593120, LOC104599549, LOC104599551, LOC104597540, LOC104600239, LOC104610910, LOC104611289, LOC104611855, LOC104611647, LOC104610329
mRNA cleavage and polyadenylation specificity factor complex, and COMPASS component Swd2/WDR82: LOC104585866, LOC104596063, LOC104599549, LOC104599551, LOC104611289, LOC104611855, LOC104610329
Mixed, incl. Poly(A) polymerase, RNA-binding domain, and Primary miRNA processing: LOC104599318, LOC104604712, LOC104604476, LOC104603516, LOC104606376, LOC104608660, LOC104609820, LOC104592040
5-3 exoribonuclease activity, and Domain present in proteins, which are involved in regulation of nuclear pre-mRNA: LOC104589954, LOC104591794, LOC104595897, LOC104599636, LOC104606015, LOC104606387, LOC104607642, LOC104606419, LOC104611789, LOC104609833, LOC104593264
RAI1-like, and miRNA catabolic process: LOC104595897, LOC104606015, LOC104606387, LOC104611789, LOC104609833, LOC104593264
PWI domain, and Importin beta family: LOC104589725, LOC104590665, LOC104590670, LOC104597442, LOC104594198, LOC104596758, LOC104608273, LOC104606579, LOC104609061
Pectin methyltransferase CGR2/3, and NADPH-dependent oxidoreductase AOR-like: LOC104591224, LOC104609175, LOC104612095, LOC104608374, LOC104613190
Mixed, incl. K Homology domain, type 1, and Zinc finger, RanBP2-type superfamily: LOC104587097, LOC104588263, LOC104588444, LOC104589485, LOC104588153, LOC104589601, LOC104590097, LOC104592015, LOC104592156, LOC104591544, LOC104589110, LOC104589016, LOC104589531, LOC104593504, LOC104593840, LOC104595518, LOC104591514, LOC104595158, LOC104593182, LOC104597797, LOC104594025, LOC104597458, LOC104594368, LOC104594882, LOC104597922, LOC104599449, LOC104599937, LOC104599459, LOC104599826, LOC104597537, LOC104602057, LOC104599176, LOC104605545, LOC104606384, LOC104605543, LOC104604130, LOC104608656, LOC104608521, LOC104609054, LOC104609526, LOC104609679, LOC104609827, LOC104611254, LOC104607786, LOC104611787, LOC104612273, LOC104611219, LOC104611942, LOC104612394, LOC104612405, LOC104612662, LOC109114593, LOC104600047, LOC104606944, LOC104603509
Mixed, incl. Zinc finger, RanBP2-type superfamily, and K Homology domain, type 1: LOC104588263, LOC104588444, LOC104588153, LOC104589601, LOC104590097, LOC104592156, LOC104589110, LOC104589016, LOC104589531, LOC104593504, LOC104593840, LOC104595518, LOC104591514, LOC104595158, LOC104593182, LOC104597797, LOC104594025, LOC104597458, LOC104594368, LOC104594882, LOC104597922, LOC104599449, LOC104599937, LOC104599459, LOC104599826, LOC104597537, LOC104602057, LOC104605545, LOC104606384, LOC104605543, LOC104604130, LOC104608656, LOC104608521, LOC104609526, LOC104609679, LOC104609827, LOC104611254, LOC104607786, LOC104611787, LOC104612273, LOC104611942, LOC104612394, LOC104612405, LOC104612662, LOC109114593, LOC104600047, LOC104606944, LOC104603509
Mixed, incl. Zinc finger, RanBP2-type superfamily, and Cold shock domain: LOC104588263, LOC104588153, LOC104589601, LOC104590097, LOC104592156, LOC104589110, LOC104589531, LOC104593840, LOC104591514, LOC104595158, LOC104597797, LOC104594025, LOC104597458, LOC104597922, LOC104599449, LOC104599937, LOC104599459, LOC104597537, LOC104602057, LOC104605545, LOC104606384, LOC104605543, LOC104604130, LOC104608656, LOC104608521, LOC104609526, LOC104609679, LOC104609827, LOC104607786, LOC104611787, LOC104612273, LOC104612394, LOC104612405, LOC104612662, LOC109114593, LOC104600047, LOC104606944, LOC104603509
Mixed, incl. Zinc finger, RanBP2-type superfamily, and Cold shock domain: LOC104588153, LOC104589601, LOC104592156, LOC104589110, LOC104593840, LOC104591514, LOC104595158, LOC104597797, LOC104594025, LOC104597458, LOC104597922, LOC104599449, LOC104599937, LOC104599459, LOC104602057, LOC104605545, LOC104606384, LOC104605543, LOC104604130, LOC104608656, LOC104608521, LOC104609526, LOC104609679, LOC104609827, LOC104607786, LOC104611787, LOC104612273, LOC104612394, LOC104612405, LOC104612662, LOC109114593, LOC104600047, LOC104606944
Mixed, incl. Zinc finger, RanBP2-type superfamily, and Cold shock domain: LOC104589601, LOC104592156, LOC104589110, LOC104593840, LOC104591514, LOC104595158, LOC104597797, LOC104597458, LOC104597922, LOC104599449, LOC104599937, LOC104599459, LOC104602057, LOC104605545, LOC104606384, LOC104605543, LOC104604130, LOC104608656, LOC104608521, LOC104609679, LOC104609827, LOC104611787, LOC104612273, LOC104612394, LOC104612662, LOC109114593, LOC104600047, LOC104606944
Mixed, incl. Zinc finger, RanBP2-type superfamily, and Cold shock domain: LOC104589601, LOC104592156, LOC104593840, LOC104591514, LOC104595158, LOC104597797, LOC104597458, LOC104599449, LOC104599937, LOC104599459, LOC104602057, LOC104605545, LOC104606384, LOC104605543, LOC104608656, LOC104608521, LOC104609679, LOC104609827, LOC104611787, LOC104612273, LOC104612662, LOC109114593, LOC104606944
Mixed, incl. Zinc finger, RanBP2-type superfamily, and PTBP1-like, RNA recognition motif 2: LOC104589601, LOC104592156, LOC104593840, LOC104591514, LOC104595158, LOC104597797, LOC104597458, LOC104599449, LOC104599937, LOC104602057, LOC104605545, LOC104605543, LOC104608656, LOC104609679, LOC104611787, LOC104612273, LOC104612662, LOC109114593
Zinc finger, RanBP2-type superfamily, and PTBP1-like, RNA recognition motif 2: LOC104589601, LOC104592156, LOC104593840, LOC104597797, LOC104597458, LOC104602057, LOC104605545, LOC104612273, LOC104612662, LOC109114593
Mixed, incl. SPRY domain, and TAF15/EWS/TLS family: LOC104592156, LOC104602057, LOC104612273, LOC104612662, LOC109114593
Mixed, incl. Cell fate determination, and PWWP domain: LOC104589016, LOC104595518, LOC104594882, LOC104599826, LOC104611942
Mixed, incl. Regulation of short-day photoperiodism, flowering, and Peptidase, FtsH: LOC104587097, LOC104589485, LOC104592015, LOC104591544, LOC104599176, LOC104609054, LOC104611219
Nuclear pore, and Nuclear localization sequence binding: LOC104585600, LOC104585747, LOC104587707, LOC104590816, LOC104592086, LOC104591537, LOC104592351, LOC104590696, LOC104591071, LOC104588673, LOC104591320, LOC104591486, LOC104592896, LOC104588937, LOC104589030, LOC104592259, LOC104590398, LOC104594939, LOC104595326, LOC104595041, LOC104595240, LOC104596191, LOC104592427, LOC104592915, LOC104596940, LOC104593947, LOC104594970, LOC104596479, LOC104600046, LOC104600326, LOC104600140, LOC104601446, LOC104600547, LOC104598854, LOC104599796, LOC104604047, LOC104600042, LOC104600493, LOC104604740, LOC104604769, LOC104603966, LOC104601261, LOC104602560, LOC104603748, LOC104604059, LOC104604941, LOC104605023, LOC104607410, LOC104609271, LOC104609596, LOC104610249, LOC104611155, LOC104612211, LOC104613434, LOC104612845, LOC104613139, LOC104595422, LOC104610680
Nuclear Envelope Breakdown: LOC104585600, LOC104585747, LOC104587707, LOC104590816, LOC104592086, LOC104591537, LOC104590696, LOC104591320, LOC104591486, LOC104589030, LOC104592259, LOC104590398, LOC104594939, LOC104596191, LOC104592427, LOC104592915, LOC104593947, LOC104594970, LOC104600046, LOC104600326, LOC104600140, LOC104601446, LOC104599796, LOC104600042, LOC104600493, LOC104603966, LOC104601261, LOC104602560, LOC104603748, LOC104604941, LOC104607410, LOC104610249, LOC104613434, LOC104612845, LOC104613139, LOC104595422, LOC104610680
Nuclear Envelope Breakdown: LOC104585600, LOC104585747, LOC104590816, LOC104592086, LOC104591537, LOC104590696, LOC104591320, LOC104591486, LOC104589030, LOC104594939, LOC104596191, LOC104592427, LOC104592915, LOC104593947, LOC104600046, LOC104600326, LOC104600140, LOC104601446, LOC104599796, LOC104600042, LOC104600493, LOC104603966, LOC104601261, LOC104603748, LOC104604941, LOC104607410, LOC104610249, LOC104613434, LOC104612845, LOC104613139, LOC104595422, LOC104610680
Nuclear Envelope Breakdown: LOC104585600, LOC104585747, LOC104592086, LOC104591537, LOC104590696, LOC104591320, LOC104591486, LOC104596191, LOC104592427, LOC104592915, LOC104593947, LOC104600046, LOC104600326, LOC104600140, LOC104601446, LOC104599796, LOC104600042, LOC104600493, LOC104603966, LOC104601261, LOC104603748, LOC104604941, LOC104607410, LOC104610249, LOC104613434, LOC104595422, LOC104610680
Nuclear Envelope Breakdown: LOC104585600, LOC104585747, LOC104592086, LOC104591537, LOC104590696, LOC104591486, LOC104592427, LOC104592915, LOC104593947, LOC104600046, LOC104600326, LOC104600140, LOC104600042, LOC104600493, LOC104603966, LOC104601261, LOC104604941, LOC104607410, LOC104610249, LOC104613434, LOC104595422, LOC104610680
SUMOylation of SUMOylation proteins: LOC104592427, LOC104592915, LOC104593947, LOC104600140, LOC104600493, LOC104603966, LOC104601261, LOC104607410, LOC104610249, LOC104613434, LOC104610680
Nuclear pore inner ring, and Protein localization to nuclear envelope: LOC104592427, LOC104592915, LOC104600140, LOC104607410, LOC104613434
